Ribosome 30S subunit in Aristophania vespae DM15PD

Genome GCF_022459015.1 (Alphaproteobacteria); 20 of 21 orthologous groups present.

- RpsA, Ribosomal protein S1 (COG0539): DM15PD_RS06365 (WP_160618149.1, 568 aa)
- RpsB, Ribosomal protein S2 (COG0052): DM15PD_RS08690 (WP_160618507.1, 262 aa)
- RpsC, Ribosomal protein S3 (COG0092): DM15PD_RS02995 (WP_160618975.1, 225 aa)
- RpsD, Ribosomal protein S4 or related protein (COG0522): DM15PD_RS07920 (WP_160618393.1, 205 aa)
- RpsE, Ribosomal protein S5 (COG0098): DM15PD_RS02940 (WP_160618964.1, 189 aa)
- RpsF, Ribosomal protein S6 (COG0360): DM15PD_RS02715 (WP_160618929.1, 151 aa)
- RpsG, Ribosomal protein S7 (COG0049): DM15PD_RS03040 (WP_160618983.1, 158 aa)
- RpsH, Ribosomal protein S8 (COG0096): DM15PD_RS02955 (WP_160618967.1, 132 aa)
- RpsI, Ribosomal protein S9 (COG0103): DM15PD_RS06540 (WP_160618173.1, 167 aa)
- RpsJ, Ribosomal protein S10 (COG0051): DM15PD_RS03030 (WP_141450932.1, 102 aa)
- RpsK, Ribosomal protein S11 (COG0100): DM15PD_RS02910 (WP_160618958.1, 130 aa)
- RpsL, Ribosomal protein S12 (COG0048): DM15PD_RS03045 (WP_023979007.1, 123 aa)
- RpsM, Ribosomal protein S13 (COG0099): DM15PD_RS02915 (WP_160618959.1, 125 aa)
- RpsN, Ribosomal protein S14 (COG0199): DM15PD_RS02960 (WP_160618968.1, 101 aa)
- RpsO, Ribosomal protein S15P/S13E (COG0184): DM15PD_RS07075 (WP_160618255.1, 89 aa)
- RpsP, Ribosomal protein S16 (COG0228): DM15PD_RS02225 (WP_160618855.1, 114 aa)
- RpsQ, Ribosomal protein S17 (COG0186): DM15PD_RS02980 (WP_160618972.1, 91 aa)
- RpsR, Ribosomal protein S18 (COG0238): DM15PD_RS02710 (WP_160618928.1, 94 aa)
- RpsS, Ribosomal protein S19 (COG0185): DM15PD_RS03005 (WP_160618977.1, 92 aa)
- RpsT, Ribosomal protein S20 (COG0268): DM15PD_RS00930 (WP_160618649.1, 88 aa)
Not found in this genome: RpsU (COG0828)
